2211183.3 (emmamglass/ProbioticsAndWomensHealth): Starch and sucrose metabolism
Organism: Evtepia gabavorous
3 reactions and 5 genes.
The model file names no subsystems; reactions are grouped by the subsystem or pathway that their identifiers have in BiGG, VMH, KEGG or MetaCyc, so a group may be only a fragment of its pathway.
Gene identifiers with a prefix, such as let:O77CONTIG1_04657, appear to be sequence matches in KEGG and can belong to other species.

1. 1,4-alpha-D-Glucan:orthophosphate alpha-D-glucosyltransferase (rxn31426_c), EC 2.4.1.1
   Glucose-1-phosphate + Amylose ⇌ Starch + Phosphate  (cytosol)
   Genes: let:O77CONTIG1_04657 or plw:D5F53_27780 or cew:EKH84_11465

2. Hexokinase (rxn38344_c), EC 2.7.1.1, 2.7.1.4
   FRUCTOSE + ATP ⇌ ADP + H+ + 6-O-phosphonato-beta-D-fructofuranose  (cytosol)
   Genes: ibu:IB211_02287c

3. beta-D-Glucose 1-phosphate 1,6-phosphomutase (rxn01967_c), EC 5.4.2.6
   beta-D-Glucose 1-phosphate ⇌ beta-D-Glucose 6-phosphate  (cytosol)
   Genes: aarg:Aargi30884_05980